RNA processing > messenger ribonucleoparticle (mRNP) export > TREX-2 mRNP trafficking complex
Schrenkiella parvula, MapMan bin assignment (PLAZA 5.0)

Identifier: 16.10.2
Parent bin: RNA processing > messenger ribonucleoparticle (mRNP) export
Child terms with annotated genes: RNA processing > messenger ribonucleoparticle (mRNP) export > TREX-2 mRNP trafficking complex > scaffold component GANP/SAC3 (4); RNA processing > messenger ribonucleoparticle (mRNP) export > TREX-2 mRNP trafficking complex > component PCID2/Thp1 (1); RNA processing > messenger ribonucleoparticle (mRNP) export > TREX-2 mRNP trafficking complex > centrin component CEN1/2 (2); RNA processing > messenger ribonucleoparticle (mRNP) export > TREX-2 mRNP trafficking complex > component DSS1/Sem1 (1)

RNA processing > messenger ribonucleoparticle (mRNP) export > TREX-2 mRNP trafficking complex > scaffold component GANP/SAC3 (4):
- Sp3g05200
- SpUn0018_0020
- Sp5g08030
- Sp4g21650

RNA processing > messenger ribonucleoparticle (mRNP) export > TREX-2 mRNP trafficking complex > component PCID2/Thp1 (1):
- Sp3g32930

RNA processing > messenger ribonucleoparticle (mRNP) export > TREX-2 mRNP trafficking complex > centrin component CEN1/2 (2):
- Sp5g11820
- Sp7g34750

RNA processing > messenger ribonucleoparticle (mRNP) export > TREX-2 mRNP trafficking complex > component DSS1/Sem1 (1):
Sp5g19250
